Organism: Lotus japonicus
Source: MapMan bin assignment (PLAZA 5.0)

Genes assigned to this bin (5):
Lj1g0023465, Lj1g0016562, Lj5g0025832, Lj1g0017410, Lj4g0023974

MapMan bin: Multi-process regulation > Programmed Cell Death (PCD) system > vacuole-mediated cell death > cysteine proteinase (VPE)
Identifier: 27.2.4.1
Parent bin: Multi-process regulation > Programmed Cell Death (PCD) system > vacuole-mediated cell death
